RNA degradation - Candidatus Electrothrix scaldis
KEGG pathway esd03018
Organism: Candidatus Electrothrix scaldis (Prokaryotes > Bacteria > Thermodesulfobacteriota > Electrothrix)
Derived from the reference map by orthology, which does not show that the pathway is active here.
Class: Genetic Information Processing > Folding, sorting and degradation

The correct processing, quality control and turnover of cellular RNA molecules are critical to many aspects in the expression of genetic information. In eukaryotes, two major pathways of mRNA decay exist and both pathways are initiated by poly(A) shortening of the mRNA. In the 5' to 3' pathway, this is followed by decapping which then permits the 5' to 3' exonucleolytic degradation of transcripts. In the 3' to 5' pathway, the exosome, a large multisubunit complex, plays a key role. The exosome exists in archaeal cells, too. In bacteria, endoribonuclease E, a key enzyme involved in RNA decay and processing, organizes a protein complex called degradosome. RNase E or R interacts with the phosphate-dependent exoribonuclease polynucleotide phosphorylase, DEAD-box helicases, and additional factors in the RNA-degrading complex.

Genes:
* SD837_00515: Rne/Rng family ribonuclease [K08300; EC 3.1.26.12]
* SD837_10990: DEAD/DEAH box helicase [K03732; EC 5.6.2.7]
* eno (SD837_09660): (GenBank) phosphopyruvate hydratase [K01689; EC 4.2.1.11]
* pnp (SD837_12015): (GenBank) polyribonucleotide nucleotidyltransferase [K00962; EC 2.7.7.8]
* SD837_17160: DEAD/DEAH box helicase [K11927; EC 5.6.2.7]
* rnr (SD837_19825): (GenBank) ribonuclease R [K12573; EC 3.1.13.1]
* SD837_06615: DEAD/DEAH box helicase [K05592; EC 5.6.2.7]
* SD837_08670: ATP-dependent DNA helicase RecQ [K03654; EC 5.6.2.4]
* rho (SD837_18235): (GenBank) transcription termination factor Rho [K03628]
* rny (SD837_11130): (GenBank) ribonuclease Y [K18682; EC 3.1.-.-]
* SD837_06550: Hsp70 family protein [K04043]
* dnaK (SD837_14190): (GenBank) molecular chaperone DnaK [K04043]
* groL (SD837_01565): (GenBank) chaperonin GroEL [K04077; EC 5.6.1.7]
* ppk1 (SD837_09440): (GenBank) polyphosphate kinase 1 [K00937; EC 2.7.4.1]
* ppk2 (SD837_09520): (GenBank) polyphosphate kinase 2 [K22468; EC 2.7.4.34]
* ppk2 (SD837_09825): (GenBank) polyphosphate kinase 2 [K22468; EC 2.7.4.34]
* pcnB (SD837_10090): (GenBank) polynucleotide adenylyltransferase PcnB [K00970; EC 2.7.7.19]
